Pyrimidine biosynthesis in Simiduia agarivorans SA1 DSM 21679

Genome GCF_000305785.2 (Gammaproteobacteria); 10 of 10 orthologous groups present.

- PyrB, Asparta (COG0540; Hte carbamoyltransferase, catalytic subunit): M5M_RS07880 (WP_015046963.1, 335 aa)
- PyrC, Dihydroorotase (COG0418; EC 3.5.2.3): M5M_RS07865 (WP_015046960.1, 344 aa)
  (S)-dihydroorotate + H2O = N-carbamoyl-L-aspartate + H(+)
- AllB, Dihydroorotase (COG0044; EC 3.5.2.3): M5M_RS10565 (WP_015047479.1, 387 aa)
  (S)-dihydroorotate + H2O = N-carbamoyl-L-aspartate + H(+)
- PyrD, Dihydroorotate dehydrogenase (COG0167; EC 1.3.5.2): M5M_RS01055 (WP_015045615.1, 338 aa)
  (S)-dihydroorotate + a quinone = orotate + a quinol
- PyrE, Orotate phosphoribosyltransferase (COG0461; EC 2.4.2.10): M5M_RS12485 (WP_015047872.1, 213 aa)
  orotidine 5'-phosphate + diphosphate = orotate + 5-phospho-alpha-D-ribose 1-diphosphate
- PyrF, Orotidine-5'-phosphate decarboxylase (COG0284; EC 4.1.1.23): M5M_RS02580 (WP_024330264.1, 234 aa)
  orotidine 5'-phosphate + H(+) = UMP + CO2
- Adk, Adenylate kinase (COG0563; EC 2.7.4.3): M5M_RS01300 (WP_015045661.1, 214 aa)
  AMP + ATP = 2 ADP
- PyrH, Uridylate kinase (COG0528; EC 2.7.4.22): M5M_RS05315 (WP_015046441.1, 246 aa)
  UMP + ATP = UDP + ADP
- Ndk, Nucleoside diphosphate kinase (COG0105; EC 2.7.4.6): M5M_RS04720 (WP_015046323.1, 141 aa)
  (1) a ribonucleoside 5'-diphosphate + ATP = a ribonucleoside 5'-triphosphate + ADP. (2) a 2'-deoxyribonucleoside 5'-diphosphate + ATP = a 2'-deoxyribonucleoside 5'-triphosphate + ADP
- PyrG, CTP synthase (UTP-ammonia lyase) (COG0504; EC 6.3.4.2): M5M_RS04965 (WP_015046370.1, 544 aa)
  UTP + L-glutamine + ATP + H2O = CTP + L-glutamate + ADP + phosphate + 2 H(+)
